NAD(+) biosynthesis in Citrobacter arsenatis

Class: Cofactor biosynthesis. Proteins placed by automatic annotation (unreviewed entries).

Sub-pathway: iminoaspartate from L-aspartate (oxidase route)
Step 1 of 1: L-aspartate oxidase (EC 1.4.3.16). Genes: nadB (E1B03_19870, A0A4P6WRT7)
  L-aspartate + O2 = iminosuccinate + H2O2 [RHEA:25876]

Sub-pathway: nicotinate D-ribonucleotide from nicotinate
Step 1 of 1: nicotinate phosphoribosyltransferase (EC 6.3.4.21). Genes: pncB (E1B03_09795, A0A4P6WLV8)
  5-phospho-alpha-D-ribose 1-diphosphate + nicotinate + ATP + H2O = nicotinate beta-D-ribonucleotide + ADP + phosphate + diphosphate [RHEA:36163]

Sub-pathway: deamido-NAD(+) from nicotinate D-ribonucleotide
Step 1 of 1: nicotinate-nucleotide adenylyltransferase (EC 2.7.7.18). Genes: nadD (E1B03_08360, A0A4P6WNB5)
  nicotinate beta-D-ribonucleotide + ATP + H(+) = deamido-NAD(+) + diphosphate [RHEA:22860]

Sub-pathway: NAD(+) from deamido-NAD(+) (ammonia route)
Step 1 of 1: NAD(+) synthase (EC 6.3.1.5). Genes: nadE (E1B03_11805, A0A4P6WLT1)
  deamido-NAD(+) + NH4(+) + ATP = AMP + diphosphate + NAD(+) + H(+) [RHEA:21188]

Sub-pathway: quinolinate from iminoaspartate
Step 1 of 1: quinolinate synthase (EC 2.5.1.72). Genes: nadA (E1B03_08915, A0A4P6WLH0)
  iminosuccinate + dihydroxyacetone phosphate = quinolinate + phosphate + 2 H2O + H(+) [RHEA:25888]

Not placed at a step:
Other members. Genes: nadC (E1B03_05080, A0A4P6WI66)
